Glycolysis / Gluconeogenesis in Lelliottia amnigena
Subsystem of Lelliottia_amnigena_S3_bc3__testmultiplegenomes_RAST_fbamodel_SEED_model (TheMEMOLab/SalmonMicrobialGenomeAtlas_SMGA), a genome-scale metabolic model of Lelliottia amnigena. It holds 20 reactions and 46 genes.
The model file names no subsystems; reactions are grouped by the subsystem or pathway that their identifiers have in BiGG, VMH, KEGG or MetaCyc, so a group may be only a fragment of its pathway.

reaction | equation | compartment | EC | gene rule | PMID
rxn00247_c0: ATP oxaloacetate carboxy lyase transphosphorylatingphosphoenolpyruvate forming | ATP + Oxaloacetate => ADP + CO2 + Phosphoenolpyruvate | cytosol_0 | 4.1.1.49 | Lelliottia_amnigena_S3_bc3__testmultiplegenomes.RAST.CDS.2140 | -
rxn00148_c0: ATP pyruvate 2 O phosphotransferase | ADP + Phosphoenolpyruvate + H+ => ATP + Pyruvate | cytosol_0 | 2.7.1.40 | Lelliottia_amnigena_S3_bc3__testmultiplegenomes.RAST.CDS.4438 or Lelliottia_amnigena_S3_bc3__testmultiplegenomes.RAST.CDS.522 | -
rxn00499_c0: (S)-Lactate:NAD+ oxidoreductase | NAD + L-Lactate <=> NADH + Pyruvate + H+ | cytosol_0 | 1.1.1.27 | (Lelliottia_amnigena_S3_bc3__testmultiplegenomes.RAST.CDS.4804 or Lelliottia_amnigena_S3_bc3__testmultiplegenomes.RAST.CDS.4805) or Lelliottia_amnigena_S3_bc3__testmultiplegenomes.RAST.CDS.2684 | -
rxn00011_c0: pyruvate thiamin diphosphate acetaldehydetransferase decarboxylating | Pyruvate + TPP + H+ => CO2 + 2-Hydroxyethyl-ThPP | cytosol_0 | 1.2.4.1, 2.2.1.6, 4.1.1.1 | Lelliottia_amnigena_S3_bc3__testmultiplegenomes.RAST.CDS.35 or ((Lelliottia_amnigena_S3_bc3__testmultiplegenomes.RAST.CDS.2366 or Lelliottia_amnigena_S3_bc3__testmultiplegenomes.RAST.CDS.3235 or Lelliottia_amnigena_S3_bc3__testmultiplegenomes.RAST.CDS.2566 or Lelliottia_amnigena_S3_bc3__testmultiplegenomes.RAST.CDS.3236) and (Lelliottia_amnigena_S3_bc3__testmultiplegenomes.RAST.CDS.2365 or Lelliottia_amnigena_S3_bc3__testmultiplegenomes.RAST.CDS.3237 or Lelliottia_amnigena_S3_bc3__testmultiplegenomes.RAST.CDS.2567)) or Lelliottia_amnigena_S3_bc3__testmultiplegenomes.RAST.CDS.1105 or Lelliottia_amnigena_S3_bc3__testmultiplegenomes.RAST.CDS.3275 | -
rxn02342_c0: 2-(alpha-Hydroxyethyl)thiamine diphosphate:lipoamide | Lipoamide + 2-Hydroxyethyl-ThPP => TPP + S-Acetyldihydrolipoamide | cytosol_0 | 1.2.4.1 | Lelliottia_amnigena_S3_bc3__testmultiplegenomes.RAST.CDS.3275 | -
rxn01871_c0: acetyl-CoA:enzyme N6-(dihydrolipoyl)lysine S-acetyltransferase | CoA + S-Acetyldihydrolipoamide => Acetyl-CoA + Dihydrolipoamide | cytosol_0 | 2.3.1.12 | Lelliottia_amnigena_S3_bc3__testmultiplegenomes.RAST.CDS.3276 or Lelliottia_amnigena_S3_bc3__testmultiplegenomes.RAST.CDS.3277 | -
rxn00544_c0: rxn00544 | 2-Hydroxyethyl-ThPP => TPP + Acetaldehyde | cytosol_0 | 4.1.1.1 | Lelliottia_amnigena_S3_bc3__testmultiplegenomes.RAST.CDS.1105 | -
rxn00543_c0: Ethanol:NAD+ oxidoreductase | NAD + Ethanol <=> NADH + H+ + Acetaldehyde | cytosol_0 | 1.1.1.1, 1.1.1.71 | Lelliottia_amnigena_S3_bc3__testmultiplegenomes.RAST.CDS.4396 or Lelliottia_amnigena_S3_bc3__testmultiplegenomes.RAST.CDS.2699 or Lelliottia_amnigena_S3_bc3__testmultiplegenomes.RAST.CDS.1956 or Lelliottia_amnigena_S3_bc3__testmultiplegenomes.RAST.CDS.4395 or Lelliottia_amnigena_S3_bc3__testmultiplegenomes.RAST.CDS.377 | -
rxn00507_c0: Acetaldehyde:NADP+ oxidoreductase | H2O + NADP + Acetaldehyde => NADPH + Acetate + 2 H+ | cytosol_0 | 1.2.1.3, 1.2.1.4, 1.2.1.5 | Lelliottia_amnigena_S3_bc3__testmultiplegenomes.RAST.CDS.1738 or Lelliottia_amnigena_S3_bc3__testmultiplegenomes.RAST.CDS.3570 or Lelliottia_amnigena_S3_bc3__testmultiplegenomes.RAST.CDS.2700 or Lelliottia_amnigena_S3_bc3__testmultiplegenomes.RAST.CDS.1744 | -
rxn00175_c0: Acetate:CoA ligase (AMP-forming) | ATP + CoA + Acetate => PPi + AMP + Acetyl-CoA + H+ | cytosol_0 | 6.2.1.1 | Lelliottia_amnigena_S3_bc3__testmultiplegenomes.RAST.CDS.2846 | -
rxn00459_c0: 2 phospho D glycerate hydro lyase phosphoenolpyruvate forming | 2-Phospho-D-glycerate <=> H2O + Phosphoenolpyruvate | cytosol_0 | 4.2.1.11 | Lelliottia_amnigena_S3_bc3__testmultiplegenomes.RAST.CDS.1502 | -
rxn00781_c0: D-Glyceraldehyde-3-phosphate:NAD+ oxidoreductase(phosphorylating) | NAD + Phosphate + Glyceraldehyde3-phosphate <=> NADH + H+ + 1,3-Bisphospho-D-glycerate | cytosol_0 | 1.2.1.12, 1.2.1.59 | Lelliottia_amnigena_S3_bc3__testmultiplegenomes.RAST.CDS.4746 or Lelliottia_amnigena_S3_bc3__testmultiplegenomes.RAST.CDS.4309 | -
rxn01100_c0: ATP:3-phospho-D-glycerate 1-phosphotransferase | ATP + 3-Phosphoglycerate <=> ADP + 1,3-Bisphospho-D-glycerate | cytosol_0 | 2.7.2.3 | Lelliottia_amnigena_S3_bc3__testmultiplegenomes.RAST.CDS.1625 | -
rxn00747_c0: D glyceraldehyde 3 phosphate aldose ketose isomerase | Glyceraldehyde3-phosphate <=> Glycerone-phosphate | cytosol_0 | 5.3.1.1 | Lelliottia_amnigena_S3_bc3__testmultiplegenomes.RAST.CDS.2408 | -
rxn01106_c0: 2-Phospho-D-glycerate 2,3-phosphomutase | 2-Phospho-D-glycerate <=> 3-Phosphoglycerate | cytosol_0 | 5.4.2.1, 5.4.2.11, 5.4.2.12 | (Lelliottia_amnigena_S3_bc3__testmultiplegenomes.RAST.CDS.3160 or Lelliottia_amnigena_S3_bc3__testmultiplegenomes.RAST.CDS.3853) or Lelliottia_amnigena_S3_bc3__testmultiplegenomes.RAST.CDS.2677 | -
rxn03482_c0: Salicin 6-phosphate glucohydrolase | H2O + Salicin-6P => beta-D-Glucose 6-phosphate + Saligenin | cytosol_0 | 3.2.1.86 | Lelliottia_amnigena_S3_bc3__testmultiplegenomes.RAST.CDS.3918 or Lelliottia_amnigena_S3_bc3__testmultiplegenomes.RAST.CDS.923 or Lelliottia_amnigena_S3_bc3__testmultiplegenomes.RAST.CDS.2312 or Lelliottia_amnigena_S3_bc3__testmultiplegenomes.RAST.CDS.2577 or Lelliottia_amnigena_S3_bc3__testmultiplegenomes.RAST.CDS.1606 or Lelliottia_amnigena_S3_bc3__testmultiplegenomes.RAST.CDS.1181 or Lelliottia_amnigena_S3_bc3__testmultiplegenomes.RAST.CDS.1454 | -
rxn02380_c0: beta-D-Glucose 6-phosphate ketol-isomerase | beta-D-Glucose 6-phosphate <=> D-fructose-6-phosphate | cytosol_0 | 5.3.1.9 | Lelliottia_amnigena_S3_bc3__testmultiplegenomes.RAST.CDS.2798 | -
rxn03481_c0: Arbutin 6-phosphate glucohydrolase | H2O + Arbutin-6P => Quinol + beta-D-Glucose 6-phosphate | cytosol_0 | 3.2.1.86 | Lelliottia_amnigena_S3_bc3__testmultiplegenomes.RAST.CDS.3918 or Lelliottia_amnigena_S3_bc3__testmultiplegenomes.RAST.CDS.1181 or Lelliottia_amnigena_S3_bc3__testmultiplegenomes.RAST.CDS.1454 or Lelliottia_amnigena_S3_bc3__testmultiplegenomes.RAST.CDS.2577 or Lelliottia_amnigena_S3_bc3__testmultiplegenomes.RAST.CDS.2312 or Lelliottia_amnigena_S3_bc3__testmultiplegenomes.RAST.CDS.923 or Lelliottia_amnigena_S3_bc3__testmultiplegenomes.RAST.CDS.1606 | -
rxn00704_c0: alpha-D-Glucose 1-phosphate 1,6-phosphomutase | D-glucose-6-phosphate => Glucose-1-phosphate | cytosol_0 | 5.4.2.2, 5.4.2.5 | Lelliottia_amnigena_S3_bc3__testmultiplegenomes.RAST.CDS.3800 | -
rxn01171_c0: D glucose 1 epimerase | D-Glucose <=> beta-D-Glucose | cytosol_0 | 5.1.3.3 | Lelliottia_amnigena_S3_bc3__testmultiplegenomes.RAST.CDS.3854 | -

Genes: Lelliottia_amnigena_S3_bc3__testmultiplegenomes.RAST.CDS.2140, Lelliottia_amnigena_S3_bc3__testmultiplegenomes.RAST.CDS.3275, Lelliottia_amnigena_S3_bc3__testmultiplegenomes.RAST.CDS.1105, Lelliottia_amnigena_S3_bc3__testmultiplegenomes.RAST.CDS.4438, Lelliottia_amnigena_S3_bc3__testmultiplegenomes.RAST.CDS.522, Lelliottia_amnigena_S3_bc3__testmultiplegenomes.RAST.CDS.4746, Lelliottia_amnigena_S3_bc3__testmultiplegenomes.RAST.CDS.4309, Lelliottia_amnigena_S3_bc3__testmultiplegenomes.RAST.CDS.2798, Lelliottia_amnigena_S3_bc3__testmultiplegenomes.RAST.CDS.4804, Lelliottia_amnigena_S3_bc3__testmultiplegenomes.RAST.CDS.4805, Lelliottia_amnigena_S3_bc3__testmultiplegenomes.RAST.CDS.2684, Lelliottia_amnigena_S3_bc3__testmultiplegenomes.RAST.CDS.2408, Lelliottia_amnigena_S3_bc3__testmultiplegenomes.RAST.CDS.3276, Lelliottia_amnigena_S3_bc3__testmultiplegenomes.RAST.CDS.3277, Lelliottia_amnigena_S3_bc3__testmultiplegenomes.RAST.CDS.1625, Lelliottia_amnigena_S3_bc3__testmultiplegenomes.RAST.CDS.3160, Lelliottia_amnigena_S3_bc3__testmultiplegenomes.RAST.CDS.3853, Lelliottia_amnigena_S3_bc3__testmultiplegenomes.RAST.CDS.2677, Lelliottia_amnigena_S3_bc3__testmultiplegenomes.RAST.CDS.4396, Lelliottia_amnigena_S3_bc3__testmultiplegenomes.RAST.CDS.2699, Lelliottia_amnigena_S3_bc3__testmultiplegenomes.RAST.CDS.1956, Lelliottia_amnigena_S3_bc3__testmultiplegenomes.RAST.CDS.4395, Lelliottia_amnigena_S3_bc3__testmultiplegenomes.RAST.CDS.377, Lelliottia_amnigena_S3_bc3__testmultiplegenomes.RAST.CDS.35, Lelliottia_amnigena_S3_bc3__testmultiplegenomes.RAST.CDS.2366, Lelliottia_amnigena_S3_bc3__testmultiplegenomes.RAST.CDS.3235, Lelliottia_amnigena_S3_bc3__testmultiplegenomes.RAST.CDS.2566, Lelliottia_amnigena_S3_bc3__testmultiplegenomes.RAST.CDS.3236, Lelliottia_amnigena_S3_bc3__testmultiplegenomes.RAST.CDS.2365, Lelliottia_amnigena_S3_bc3__testmultiplegenomes.RAST.CDS.3237, Lelliottia_amnigena_S3_bc3__testmultiplegenomes.RAST.CDS.2567, Lelliottia_amnigena_S3_bc3__testmultiplegenomes.RAST.CDS.1502, Lelliottia_amnigena_S3_bc3__testmultiplegenomes.RAST.CDS.2846, Lelliottia_amnigena_S3_bc3__testmultiplegenomes.RAST.CDS.1738, Lelliottia_amnigena_S3_bc3__testmultiplegenomes.RAST.CDS.3570, Lelliottia_amnigena_S3_bc3__testmultiplegenomes.RAST.CDS.2700, Lelliottia_amnigena_S3_bc3__testmultiplegenomes.RAST.CDS.1744, Lelliottia_amnigena_S3_bc3__testmultiplegenomes.RAST.CDS.3918, Lelliottia_amnigena_S3_bc3__testmultiplegenomes.RAST.CDS.923, Lelliottia_amnigena_S3_bc3__testmultiplegenomes.RAST.CDS.2312, Lelliottia_amnigena_S3_bc3__testmultiplegenomes.RAST.CDS.2577, Lelliottia_amnigena_S3_bc3__testmultiplegenomes.RAST.CDS.1606, Lelliottia_amnigena_S3_bc3__testmultiplegenomes.RAST.CDS.1181, Lelliottia_amnigena_S3_bc3__testmultiplegenomes.RAST.CDS.1454, Lelliottia_amnigena_S3_bc3__testmultiplegenomes.RAST.CDS.3800, Lelliottia_amnigena_S3_bc3__testmultiplegenomes.RAST.CDS.3854